Isopentenyl diphosphate biosynthesis via DXP pathway in Kitasatospora setae KM-6054

Class: Isoprenoid biosynthesis. Proteins placed by automatic annotation (unreviewed entries).

Sub-pathway: isopentenyl diphosphate from 1-deoxy-D-xylulose 5-phosphate
Step 1 of 6: 1-deoxy-D-xylulose-5-phosphate reductoisomerase (EC 1.1.1.267). Genes: dxr (KSE_52970, E4NHU3)
  2-C-methyl-D-erythritol 4-phosphate + NADP(+) = 1-deoxy-D-xylulose 5-phosphate + NADPH + H(+) [RHEA:13717]
Step 2 of 6: 2-C-methyl-D-erythritol 4-phosphate cytidylyltransferase (EC 2.7.7.60). Genes: ispD (KSE_34480, E4NDH4)
  2-C-methyl-D-erythritol 4-phosphate + CTP + H(+) = 4-CDP-2-C-methyl-D-erythritol + diphosphate [RHEA:13429]
Step 3 of 6: 4-(cytidine 5'-diphospho)-2-C-methyl-D-erythritol kinase (EC 2.7.1.148). Genes: ispE (KSE_46270, E4NFX8)
  4-CDP-2-C-methyl-D-erythritol + ATP = 4-CDP-2-C-methyl-D-erythritol 2-phosphate + ADP + H(+) [RHEA:18437]
Step 4 of 6: 2-C-methyl-D-erythritol 2,4-cyclodiphosphate synthase (EC 4.6.1.12). Genes: ispF (KSE_34470, E4NDH3)
  4-CDP-2-C-methyl-D-erythritol 2-phosphate = 2-C-methyl-D-erythritol 2,4-cyclic diphosphate + CMP [RHEA:23864]
Step 5 of 6: (E)-4-hydroxy-3-methylbut-2-enyl-diphosphate synthase (flavodoxin) (EC 1.17.7.3). Genes: ispG (KSE_52990, E4NHU5)
  (2E)-4-hydroxy-3-methylbut-2-enyl diphosphate + oxidized [flavodoxin] + H2O + 2 H(+) = 2-C-methyl-D-erythritol 2,4-cyclic diphosphate + reduced [flavodoxin] [RHEA:43604]
Step 6 of 6: 4-hydroxy-3-methylbut-2-enyl diphosphate reductase (EC 1.17.7.4). Genes: ispH (KSE_47910, E4NGE1)
  dimethylallyl diphosphate + 2 oxidized [2Fe-2S]-[ferredoxin] + H2O = (2E)-4-hydroxy-3-methylbut-2-enyl diphosphate + 2 reduced [2Fe-2S]-[ferredoxin] + 2 H(+) [RHEA:24825]
  isopentenyl diphosphate + 2 oxidized [2Fe-2S]-[ferredoxin] + H2O = (2E)-4-hydroxy-3-methylbut-2-enyl diphosphate + 2 reduced [2Fe-2S]-[ferredoxin] + 2 H(+) [RHEA:24488]
